L-histidine biosynthesis in Parafannyhessea umbonata

Class: Amino-acid biosynthesis. Proteins placed by automatic annotation (unreviewed entries).

Sub-pathway: L-histidine from 5-phospho-alpha-D-ribose 1-diphosphate
Step 1 of 9: ATP phosphoribosyltransferase (EC 2.4.2.17). Genes: hisZ (SAMN04487824_11326, A0A1G6LC75)
  1-(5-phospho-beta-D-ribosyl)-ATP + diphosphate = 5-phospho-alpha-D-ribose 1-diphosphate + ATP [RHEA:18473]
Step 3 of 9: phosphoribosyl-AMP cyclohydrolase (EC 3.5.4.19); phosphoribosyl-ATP diphosphatase (EC 3.6.1.31). Genes: hisI (SAMN04487824_11316, A0A1H1M224)
  1-(5-phospho-beta-D-ribosyl)-5'-AMP + H2O = 1-(5-phospho-beta-D-ribosyl)-5-[(5-phospho-beta-D-ribosylamino)methylideneamino]imidazole-4-carboxamide [RHEA:20049]
  1-(5-phospho-beta-D-ribosyl)-ATP + H2O = 1-(5-phospho-beta-D-ribosyl)-5'-AMP + diphosphate + H(+) [RHEA:22828]
Step 4 of 9: 1-(5-phosphoribosyl)-5-[(5-phosphoribosylamino)methylideneamino]imidazole-4-carboxamide isomerase (EC 5.3.1.16). Genes: hisA (SAMN04487824_11321, A0A1G6LCC9)
  1-(5-phospho-beta-D-ribosyl)-5-[(5-phospho-beta-D-ribosylamino)methylideneamino]imidazole-4-carboxamide = 5-[(5-phospho-1-deoxy-D-ribulos-1-ylimino)methylamino]-1-(5-phospho-beta-D-ribosyl)imidazole-4-carboxamide [RHEA:15469]
Step 5 of 9: imidazole glycerol-phosphate synthase (EC 4.3.2.10). Genes: hisF (SAMN04487824_11320, A0A1G6LCT4)
  5-[(5-phospho-1-deoxy-D-ribulos-1-ylimino)methylamino]-1-(5-phospho-beta-D-ribosyl)imidazole-4-carboxamide + L-glutamine = D-erythro-1-(imidazol-4-yl)glycerol 3-phosphate + 5-amino-1-(5-phospho-beta-D-ribosyl)imidazole-4-carboxamide + L-glutamate + H(+) [RHEA:24793]
Step 5 of 9: imidazole glycerol-phosphate synthase (EC 4.3.2.10); glutaminase (EC 3.5.1.2). Genes: hisH (SAMN04487824_11322, A0A1G6LBM3)
  5-[(5-phospho-1-deoxy-D-ribulos-1-ylimino)methylamino]-1-(5-phospho-beta-D-ribosyl)imidazole-4-carboxamide + L-glutamine = D-erythro-1-(imidazol-4-yl)glycerol 3-phosphate + 5-amino-1-(5-phospho-beta-D-ribosyl)imidazole-4-carboxamide + L-glutamate + H(+) [RHEA:24793]
  L-glutamine + H2O = L-glutamate + NH4(+) [RHEA:15889]
Step 6 of 9: imidazoleglycerol-phosphate dehydratase (EC 4.2.1.19). Genes: hisB (SAMN04487824_11323, A0A1H1M2C3)
  D-erythro-1-(imidazol-4-yl)glycerol 3-phosphate = 3-(imidazol-4-yl)-2-oxopropyl phosphate + H2O [RHEA:11040]
Step 7 of 9: histidinol-phosphate transaminase (EC 2.6.1.9). Genes: hisC (SAMN04487824_10446, A0A1G6J9T6), hisC (SAMN04487824_11324, A0A1G6LBP8)
  L-histidinol phosphate + 2-oxoglutarate = 3-(imidazol-4-yl)-2-oxopropyl phosphate + L-glutamate [RHEA:23744]
Step 8 of 9: histidinol-phosphatase (EC 3.1.3.15). Genes: SAMN04487824_101112 (A0A1G6HU99)
  L-histidinol phosphate + H2O = L-histidinol + phosphate [RHEA:14465]
Step 9 of 9: histidinol dehydrogenase (EC 1.1.1.23). Genes: hisD (SAMN04487824_11325, A0A1G6LC55)
  L-histidinol + 2 NAD(+) + H2O = L-histidine + 2 NADH + 3 H(+) [RHEA:20641]
